Carbohydrate-active enzymes of one genome, by CAZy family (JGI protein ids).
Glycoside Hydrolases (GH) in 506 proteins; GlycosylTransferases (GT) in 179 proteins; Polysaccharide Lyases (PL) in 31 proteins; Carbohydrate Esterases (CE) in 87 proteins; Auxiliary Activitys (AA) in 256 proteins; Carbohydrate-Binding Modules (CBM) in 203 proteins

GH1
  1838673
  85528
  1503292
GH2
  1710506
  1883923
  1426771
  1318285
  1732348
  1720878
  1537072
  1676355
GH3
  817437
  1762881
  1661444
  1340742
  1303055
  1579666
  1725126
  1667885
  1320638
  113919
  1678619
  809364
  1566799
  1033006
  1309409
  1307339
  1748912
  1727849
  1728901
  163877
  1677150
  1496610
  1880162
  1509094
  1414665
GH5
  1745163
  1734143
  1359886
  1305967
  1546090
  1643624
  1769735
  1768396
  1589322
  1594220
  1490421
  1744499
  956347
  127514
  1505358
  1301900
  1508543
  1716465
  1829138
  1804415
  1739300
  1685124
  1491142
  1565150
  168734
  1584937
  1563029
  1718287
  1817351
  296919
  1335828
  1822653
  173765
  1741266
  1546932
  41690
  1701303
  1742028
  202125
  1530806
  143066
GH6
  1659766
GH7
  1729617
  1665303
  1742314
  1660947
  1764405
GH7+CBM1
  1677102
  1325870
  1382952
  1779675
  1732553
  1832749
GH9
  1498214
GH10
  1839127
GH10+CBM1
  1718585
  949833
  1336165
  1721063
GH11
  1665481
  1822627
  1804372
GH11+CBM1
  1665273
  1662647
  243685
GH12
  311859
  1332642
  1882920
  1320253
  1659390
  1331066
GH13
  1723122
  1855363
  762051
  1714987
  1511771
  1585995
  1858514
  1459399
GH13+CBM20
  1561063
  1660570
GH13+GH133
  1532245
GH13+GT5
  1508698
GH15
  1516320
GH15+CBM20
  1783234
  1862083
GH16
  1294742
  1664724
  1476371
  1662265
  1582044
  1445962
  299465
  1309715
  1336224
  1715233
  1383123
  16358
  1488074
  873503
  1889459
  1383478
  1717329
  1519563
  1591991
  1308286
  1389210
  1708528
  1312650
  1774165
  1742802
  1334158
  1663413
  386362
  1309941
  50885
  1506254
  314991
  1662363
  1671201
  1744163
  1492678
  1811754
  1515644
  1418648
  1724381
  1325347
  1317217
  1671251
GH17
  995808
  960023
  1496741
  973178
GH18
  1336511
  1493886
  1297317
  1711896
  1312354
  1329331
  1903300
  1298853
  1588393
  1899864
  1644603
  1532774
  958786
  1664588
  885798
  1786003
  1327777
  331568
  1493827
  1884755
  1884750
  463497
  1743938
GH18+CBM5
  1467810
  137324
  1882268
  1795935
GH18+CBM5+CBM5
  1708183
GH20
  1894754
  1410688
  282457
  1592366
GH23
  930044
GH24
  1426714
  1580376
GH25
  1731199
GH27
  1521479
  127561
GH27+CBMnc
  1890550
GH28
  1610805
  1858124
  1722942
  1551204
  1503245
  1889117
  267578
  1589233
  1530277
  1897975
  1327626
  1878393
  1327625
  1428697
  1327045
  1382259
  189365
  1331613
  1422326
  847557
  1891692
  1499584
  1628021
  1512280
  204191
  124991
  1883650
GH29
  217811
  977328
  1878936
  495308
  201219
GH30
  1717588
  1830814
  1328413
  1603504
  1678248
  1379094
  1726590
GH30+CBM1
  1666482
GH31
  1665243
  1839270
  1728249
  1602616
  184498
  1668057
  1572712
  1331455
  1812593
GH32
  1515900
GH35
  347117
  1676349
  719515
  1512657
  1676866
  1619066
  1499075
  946181
  1742797
GH37
  1390815
  1321512
GH38
  1518807
GH39
  1592036
  1607092
  1730478
GH43
  124550
  281488
  1368762
  847137
  1321903
  1525098
  282571
GH43+CBM35
  1295879
  1662186
  1674024
  1321886
  1894234
GH43+CBM91
  1678965
  1430090
  1661379
  1525093
GH43+CBMnc
  1696114
  1580345
  1770818
GH44
  1836829
GH45
  1358047
  1302221
GH47
  1557428
  1730856
  1296371
  1497963
  743987
  1605093
  443825
  1492914
  1666815
  1676609
  1336143
  1504865
  1513246
  642004
  744861
  1855211
  1544038
GH51
  241561
  1598717
GH53
  672725
GH54
  878528
GH54+CBM42
  878662
  1405853
  1884242
  1878835
  929797
  1575228
  1878842
GH55
  380188
  1514313
  1481276
  191735
  1729676
  1438811
  1677939
  191556
  1797245
GH62
  1354293
GH62+CBM1
  1677082
GH63
  1663184
GH67
  162086
  1381271
  1470629
GH71
  1883193
  1631798
  1749019
  1804939
  1897750
  1573056
  1552228
  301407
  1740091
  1631029
  1673787
  1572686
  1740088
  1809344
  1797818
  1564913
  297125
  1390686
  1834915
  1568648
  1435791
GH72+CBM43
  1488431
  1510195
  1542910
GH74
  1772931
GH74+CBM1
  1488934
GH75
  333259
  1598235
GH76
  1709969
  1514586
  1386208
  1354358
GH78
  1696126
  1372736
  1833280
  756583
  1769741
  1418443
GH79
  1663031
  1705524
  1591312
  1753598
  1469773
  1713571
  1542672
  1429173
  1251152
  1746905
  1660239
  1557784
  1345874
  222897
  1550981
  1585866
  1761118
  1552809
  1348460
  1249333
  1697850
  1624985
  1714017
  1418763
  780720
  1855738
  140890
GH81+CBM92
  1305677
GH85
  1541353
GH88
  1514002
GH92
  1562469
  1368498
  1308347
  1579791
  1672723
  1368523
  1566728
  1334042
  1732399
GH93
  954054
  1424934
  1791689
  1406938
  1782775
  1429292
  1583796
  1674546
  1794332
GH95
  1317301
  1519546
GH105
  888741
  1658993
GH115
  1510537
GH125
  1384943
  199955
  1528087
GH128
  1393186
  1424797
  1519292
  1470139
  1595818
  1502658
  1498358
  1379354
  1296824
  1689744
  1493699
  147694
GH131+CBM1
  1531734
GH135
  900620
  1581530
  345073
  1449866
  1541437
  1676233
GH140
  1767702
GH152
  1411491
  1595826
  1436075
  1427451
  1859197
  1572567
  1764182
  1587344
  1891438
  261127
  1829801
  1763698
  261175
GH154
  1505288
GH195
  1463368
GHnc
  1518895
  1684547
  1815347
  1495317
  960803
  1499151
  1659545
  1373199
  1464932
  1518905
  1672153
  70663
  1718816
  1715051
GT1
  1569910
  556723
  1294102
  1546953
  945606
  1453071
  1726339
  1569901
  1795004
  1493135
  1431546
  1815710
  485915
  1730061
  1785284
GT2
  964256
  1313357
  1767238
  1310168
  1298198
  1560696
  1269122
  147496
  1796618
  1354136
  1427355
  1347185
  1532075
  1487244
  629276
  1791303
  1302124
  1357424
  1420004
  1299533
  1274137
  1737783
  1823328
  460923
  1554466
  1439677
GT3
  276976
GT4
  761879
  1541084
  1451860
  1547022
  1610817
  1715915
  726462
GT8
  1778376
  1490712
  301305
  1305881
  1708609
GT15
  77160
  1566333
  76949
  1504017
  1542973
  1800464
  595801
  171134
  1418401
  1418407
  1567139
  58762
  1331753
  1567716
  1566317
  1424281
GT17
  1658266
GT20
  1624138
  1656151
  1717790
  1617479
  1642226
  561884
  1400531
  1524516
  1672807
  1642178
  1742372
  414819
  1642269
  1620991
  561465
  1898961
  1642141
  1661561
GT21
  19105
GT22
  1246962
  1326349
  39668
  1335321
  1509571
  1268502
GT24
  1525265
GT31
  1876334
GT32
  1682659
GT33
  1753534
GT35
  1517491
GT39
  1556907
  1532682
  1556267
  1722373
  1807923
GT48
  1310899
  1894612
  1458007
  1735384
  1416972
  1659926
  1279434
  1855401
GT49
  1494207
GT50
  84209
GT57
  1298395
  1492944
GT58
  1546936
GT59
  1488255
GT66
  1505036
  1374162
GT69
  1595845
  1382731
  668833
  1526575
  1467814
  1523158
  1575015
  668666
  1409636
  1738535
  1829968
GT76
  510651
  1403295
  1659466
  886846
  510964
GT90
  1702769
  1335561
  1335542
  1682077
  378266
  1665594
  1365747
  378414
GTnc
  1769098
  1898340
  1492867
  1767196
  1387841
  1328925
  1537401
  1429560
  1733863
  1731075
  1418145
  1777941
  1533884
  1302884
  307042
  1784695
  1579841
  1549152
  1631615
  1686486
  1336229
  1339939
  1579847
  1566697
  1731063
  763827
  1734293
  1566689
  1728122
  1359729
  1832347
  1792878
PL1
  1674908
  1893658
  1412225
  1853439
PL4
  218323
  1520563
PL8
  1294342
  1582232
PL14
  381983
  1354704
  1495805
  402523
  1034916
PL20
  1630056
  1613657
  1589242
  1623991
  1585124
PL26
  1298639
PL35
  1662143
  1662468
  1665768
  19507
PL38
  1738558
  1587042
  1372324
  1500113
  1781033
  1489173
PL42
  189232
CE1+CBM1
  1473437
  1662980
  1396844
  1668393
CE3
  1309396
CE4
  1392274
  1544448
  959320
  1882596
  1886681
  1374442
  1326504
  1376008
  1310197
  1661564
  1612400
  1374605
  1338389
  174414
  1726438
  449664
  1640546
  1488407
  1671565
  1317272
CE4+CBM13
  65920
  378109
  169963
CE4+CBM50+CBM50
  1893559
  1581465
CE4+CBM50+CBM50+CBM50+CBM50
  1598589
  1603794
  1603787
CE5
  1481221
  868368
  1434004
  290438
  1545983
  1879051
  1384745
  1371879
  1454415
  1384156
  1552747
  1410456
CE5+CBM1
  1797637
  1897676
CE8
  1590884
  1664912
  1462598
  956830
  1504086
  1570544
  1684793
  1811630
CE9
  1493893
CE12
  1490627
  1490623
  144861
CE15
  1674005
  1719965
CE15+CBM1
  1677509
CE16
  1610073
  1904263
  1425381
  1775546
  1535693
CEnc
  1616465
  1381220
  1542776
  1491832
  1599500
  1542757
  1601558
  1610024
  1434110
  1676394
  681568
  1516942
  299781
  1376311
AA1
  1732373
  959195
  1315360
  995737
  289911
  1678116
  1810188
  1757674
  1856647
  1859405
  1688465
  1499351
  1892574
  1323056
  1588809
  1732430
  1587997
  1852082
  1676476
  1859030
  1889764
  1435967
  1428450
  824261
  1578235
  509847
  1556770
  1739795
  540756
  1757666
  1377566
  1834775
  1746672
  1630328
  1736768
  334462
  1732375
  1578181
  862925
  1674034
  1888905
  1787711
  1712682
  1734470
  1664042
  59036
  1714449
  1616324
  1714500
  1678463
  1852089
AA2
  1682043
  1694907
  1371600
  1388271
  1844168
  1663408
  1861271
  1725110
  1389201
  1845332
  1780736
  1551537
  1780050
  1844174
  1800004
  874490
  1725030
  1750232
  1888136
  1598407
AA3
  1845054
  432192
  1633421
  868892
  1525869
  1533433
  1249350
  1800091
  1776498
  1763391
  1742078
  1269842
  1337480
  1512676
  1505192
  1406767
  1425137
  1247854
  1520091
  1550383
  167262
  1516870
  1823001
  1321588
  1681688
  1557877
  1381392
  1531891
  1751675
  1672286
  1363272
  1341677
  1598551
  1520147
  530284
  1879704
  1599514
  1336964
  1477162
  789348
  1839776
  1673006
  1769146
  1484307
  1902470
  1481235
  1477336
  1749521
  1540794
  1531908
  1892564
  494126
  1886508
  1573555
  1582258
  1718139
  1584267
  1550648
  1711570
  1535484
  1664713
  1309109
  1666240
  1412042
  1521096
  1598463
  880635
  1320057
  1672711
  1342777
  1409752
  1386195
  1729902
  677263
  1560348
  1341704
  1325596
  1297013
  1660924
  659097
  1636774
  1761448
  1513598
  1847353
  1334988
  1725107
  1740755
  1531919
  1548573
  1582077
  1840857
  973459
  1446475
  902433
  874152
  1560552
  1595916
  1848884
  1776109
  1724935
  1481238
  1835594
  237314
  291615
  1335029
  1798327
  1610066
  1526020
  673914
  726606
  1534910
  1677863
  1887571
  1326143
  1541153
  1341695
  1474380
  1880963
  1587281
  434193
  1328425
  1431236
  1673344
  1677712
  1847671
  105746
  1337466
  1549169
  1726803
AA5
  1779896
  1378972
  1896970
  1299075
  1319082
  1529841
  884157
  1898372
  1493443
  1825088
  1408195
  1892636
  1815363
  339498
  1793954
  1360119
  1300716
  1896948
  1552893
  1504195
  1301174
  1739070
  1713587
AA6
  1526934
  1526867
  1359441
  1671845
AA7
  1591743
  1432827
  1538940
  892190
  1505463
  956461
  135333
  1407099
  1891593
  1688653
AA8+AA3
  314291
AA9
  518282
  1319111
  747234
  1304185
  110520
  1580606
  1492983
AA9+CBM1
  948038
  117422
  1579898
  1312181
  117366
AA12
  1420800
AA14
  1524121
  1333847
  941605
AA16
  1489994
CBM1
  1899528
  1717356
  1738523
  279597
  1644306
  270363
  1507355
CBM1+CE16
  1720846
  1663994
  1886463
  1792884
  1714430
CBM1+CEnc
  1507060
CBM1+GH10
  1675962
  1339437
CBM1+GH27
  1557473
CBM1+GH3
  135390
CBM1+GH43+CBM91
  1834802
CBM1+GH5
  1880764
  1777505
  1331134
  1900673
  1668036
  1741527
  1660537
  1337790
  1305440
CBM1+GH6
  1717121
CBM1+GH62
  1435262
CBM12
  1494647
CBM13
  1425876
  1474382
  1335057
  202588
  1395088
  362414
  1893807
  1574490
  1409760
  1336304
  1795251
  1380255
  1696151
  1599045
  1826368
  1530320
  762892
  1229814
  287361
  1700231
  1630049
  1432720
  1792748
  49119
  1861629
  1730292
  404659
  1604554
  1316718
  404446
CBM13+CBM13
  1879074
  1898876
  1559456
  1898886
  1898875
  1888096
  1683677
  885854
  1711935
  1895862
CBM13+GH79
  1516188
CBM13+GHnc
  1375443
CBM13+PL38
  1613500
CBM18+GH16
  1502135
CBM18+GH18
  1317998
  1305541
  1455758
CBM19
  1737644
  1621252
CBM20
  1728241
CBM21
  185766
CBM48
  1299596
CBM48+GH13
  603784
CBM50
  1583835
  556978
  1620823
CBM50+CBM50
  1366218
CBM50+CBM50+CBM50
  1324954
  1738179
  167863
CBM50+CBM50+CBM50+CBM50+CBM50+CBM50+CBM50+CBM50+CBM50
  1808565
  1547596
CBM50+CBM50+CBM50+CBM50+CBM50+CBM50+CBM50+CBM50+CBM50+CBM50
  1438492
CBM52
  1720865
  1717438
  1815342
CBM52+CBM52
  1887545
  1732478
  1687209
CBM67
  1712964
  433773
  1712711
  1427336
  495829
  1361730
  1711697
  1878890
  262914
CBM67+CBM67
  726385
  1414014
  1400346
  1822251
  1414128
  1248219
  1848204
  1846203
  1416124
  1789240
  1507846
  1847937
  1688367
  189967
  1687149
  880087
  1394404
  1507809
  1799871
  1451709
  490934
CBM67+CBM67+GH78
  1514483
CBM92+CBM92
  1740954
  1883808

The entry described above is Mycena metata CBHHK182m v1.0 (Mycmet1).